Riboflavin biosynthesis in Clostridium frigidicarnis

Class: Cofactor biosynthesis. Proteins placed by automatic annotation (unreviewed entries).

Sub-pathway: 2-hydroxy-3-oxobutyl phosphate from D-ribulose 5-phosphate
Step 1 of 1: 3,4-dihydroxy-2-butanone-4-phosphate synthase (EC 4.1.99.12); GTP cyclohydrolase II (EC 3.5.4.25). Genes: ribBA (SAMN04488528_101254, A0A1I0YB86)
  D-ribulose 5-phosphate = (2S)-2-hydroxy-3-oxobutyl phosphate + formate + H(+) [RHEA:18457]
  GTP + 4 H2O = 2,5-diamino-6-hydroxy-4-(5-phosphoribosylamino)-pyrimidine + formate + 2 phosphate + 3 H(+) [RHEA:23704]

Sub-pathway: 5-amino-6-(D-ribitylamino)uracil from GTP
Step 2 of 4: diaminohydroxyphosphoribosylaminopyrimidine deaminase (EC 3.5.4.26); 5-amino-6-(5-phosphoribosylamino)uracil reductase (EC 1.1.1.193). Genes: SAMN04488528_101256 (A0A1I0YCU9)
  2,5-diamino-6-hydroxy-4-(5-phosphoribosylamino)-pyrimidine + H2O + H(+) = 5-amino-6-(5-phospho-D-ribosylamino)uracil + NH4(+) [RHEA:21868]
  5-amino-6-(5-phospho-D-ribitylamino)uracil + NADP(+) = 5-amino-6-(5-phospho-D-ribosylamino)uracil + NADPH + H(+) [RHEA:17845]

Sub-pathway: riboflavin from 2-hydroxy-3-oxobutyl phosphate and 5-amino-6-(D-ribitylamino)uracil
Step 1 of 2: 6,7-dimethyl-8-ribityllumazine synthase (EC 2.5.1.78). Genes: ribH (SAMN04488528_101253, A0A1I0YBI5)
  (2S)-2-hydroxy-3-oxobutyl phosphate + 5-amino-6-(D-ribitylamino)uracil = 6,7-dimethyl-8-(1-D-ribityl)lumazine + phosphate + 2 H2O + H(+) [RHEA:26152]
